Protein homeostasis > ubiquitin-proteasome system > membrane-associated protein degradation > ER-associated protein degradation (ERAD) > HRD1 E3 ubiquitin ligase complex > associated plant-specific component EBS7
Hordeum vulgare, MapMan bin assignment (PLAZA 5.0)

Identifier: 19.2.4.2.1.5
Parent bin: Protein homeostasis > ubiquitin-proteasome system > membrane-associated protein degradation > ER-associated protein degradation (ERAD) > HRD1 E3 ubiquitin ligase complex

Genes assigned to this bin (1):
- Horvu_MOREX_5H01G070100
